A KEGG organism pathway
Organism: Amycolatopsis mediterranei S699 (Prokaryotes > Bacteria > Actinomycetota > Amycolatopsis)
Derived from the reference map by orthology, which does not show that the pathway is active here.

[Reaction sequence 1]
Step 1: Pyruvate + Thiamin diphosphate => 2-(alpha-Hydroxyethyl)thiamine diphosphate. Pyruvate + Thiamin diphosphate <=> 2-(alpha-Hydroxyethyl)thiamine diphosphate + CO2 (R00014, EC 1.2.4.1). Catalysed by pyruvate dehydrogenase E1 component: RAM_10070, aceE (RAM_10740).
Step 2: 2-(alpha-Hydroxyethyl)thiamine diphosphate + Enzyme N6-(lipoyl)lysine <=> [Dihydrolipoyllysine-residue acetyltransferase] S-acetyldihydrolipoyllysine + Thiamin diphosphate (R03270, EC 1.2.4.1). Catalysed by pyruvate dehydrogenase E1 component: RAM_10070, aceE.
Step 3: [Dihydrolipoyllysine-residue acetyltransferase] S-acetyldihydrolipoyllysine => Acetyl-CoA + Enzyme N6-(dihydrolipoyl)lysine. Acetyl-CoA + Enzyme N6-(dihydrolipoyl)lysine <=> CoA + [Dihydrolipoyllysine-residue acetyltransferase] S-acetyldihydrolipoyllysine (R02569, EC 2.3.1.12). Catalysed by pyruvate dehydrogenase E2 component (dihydrolipoyllysine-residue acetyltransferase): RAM_11045.
* Alternative to steps 1-3: Pyruvate => Acetyl-CoA. Pyruvate + CoA + NAD+ <=> Acetyl-CoA + CO2 + NADH + H+ (R00209, EC 1.2.1.104). Catalysed by pyruvate dehydrogenase E1 component: RAM_10070, aceE; dihydrolipoyl dehydrogenase: RAM_11050, RAM_35575; pyruvate dehydrogenase E2 component (dihydrolipoyllysine-residue acetyltransferase): RAM_11045.
Step 4: Enzyme N6-(dihydrolipoyl)lysine <=> Enzyme N6-(lipoyl)lysine. Enzyme N6-(dihydrolipoyl)lysine + NAD+ <=> Enzyme N6-(lipoyl)lysine + NADH + H+ (R07618, EC 1.8.1.4). Catalysed by dihydrolipoyl dehydrogenase: RAM_11050, RAM_35575.

[Reaction sequence 2]
Step 1: Octanoyl-[acp] => [Lipoyl-carrier protein E2]-N6-octanoyl-L-lysine. Octanoyl-[acp] + Lipoyl-carrier protein E2 <=> [Lipoyl-carrier protein E2]-N6-octanoyl-L-lysine + Acyl-carrier protein (R12427, EC 2.3.1.181). Catalysed by lipoyl(octanoyl) transferase: RAM_11025.
Step 2: [Lipoyl-carrier protein E2]-N6-octanoyl-L-lysine => Enzyme N6-(dihydrolipoyl)lysine. [Lipoyl-carrier protein E2]-N6-octanoyl-L-lysine + [Fe-S] cluster scaffold protein carrying a [4Fe-4S]2+ cluster + 2 S-Adenosyl-L-methionine + 2 Reduced [2Fe-2S] ferredoxin + 8 H+ <=> Enzyme N6-(dihydrolipoyl)lysine + [Fe-S] cluster scaffold protein + 2 Hydrogen sulfide + 4 Fe2+ + 2 L-Methionine + 2 5'-Deoxyadenosine + 2 Oxidized [2Fe-2S] ferredoxin (R12423, EC 2.8.1.8). Catalysed by lipoyl synthase: RAM_09220, RAM_11000.
Step 3: From the substrate of step 1: Octanoyl-[acp] => [Glycine cleavage system H]-N6-octanoyl-L-lysine. Octanoyl-[acp] + Glycine cleavage system H <=> [Glycine cleavage system H]-N6-octanoyl-L-lysine + Acyl-carrier protein (R12428, EC 2.3.1.181). Catalysed by lipoyl(octanoyl) transferase: RAM_11025.
Step 4: [Glycine cleavage system H]-N6-octanoyl-L-lysine => Dihydrolipoylprotein. [Glycine cleavage system H]-N6-octanoyl-L-lysine + [Fe-S] cluster scaffold protein carrying a [4Fe-4S]2+ cluster + 2 S-Adenosyl-L-methionine + 2 Reduced [2Fe-2S] ferredoxin + 8 H+ <=> Dihydrolipoylprotein + [Fe-S] cluster scaffold protein + 2 Hydrogen sulfide + 4 Fe2+ + 2 L-Methionine + 2 5'-Deoxyadenosine + 2 Oxidized [2Fe-2S] ferredoxin (R12424, EC 2.8.1.8). Catalysed by lipoyl synthase: RAM_09220, RAM_11000.

[Reaction sequence 3]
Step 1: Glycine + Lipoylprotein <=> [Protein]-S8-aminomethyldihydrolipoyllysine + CO2 (R03425, EC 1.4.4.2). Catalysed by glycine cleavage system P protein (glycine dehydrogenase): RAM_09200, RAM_25370.
Step 2: [Protein]-S8-aminomethyldihydrolipoyllysine + Tetrahydrofolate <=> Dihydrolipoylprotein + 5,10-Methylenetetrahydrofolate + Ammonia (R04125, EC 2.1.2.10). Catalysed by glycine cleavage system T protein (aminomethyltransferase): gcvT (RAM_09205).
Step 3: Dihydrolipoylprotein <=> Lipoylprotein. Dihydrolipoylprotein + NAD+ <=> Lipoylprotein + NADH + H+ (R03815, EC 1.8.1.4). Catalysed by dihydrolipoyl dehydrogenase: RAM_11050, RAM_35575.
Step 4: From the substrate of step 2: Glycine + Tetrahydrofolate => Ammonia + 5,10-Methylenetetrahydrofolate. Glycine + Tetrahydrofolate + NAD+ <=> 5,10-Methylenetetrahydrofolate + Ammonia + CO2 + NADH + H+ (R01221, EC 1.4.1.27). Catalysed by glycine cleavage system P protein (glycine dehydrogenase): RAM_09200, RAM_25370; dihydrolipoyl dehydrogenase: RAM_11050, RAM_35575; glycine cleavage system T protein (aminomethyltransferase): gcvT; glycine cleavage system H protein: RAM_09210, RAM_25410.

[Further reactions]
* Links Enzyme N6-(dihydrolipoyl)lysine + 2-Methylpropanoyl-CoA and [Dihydrolipoyllysine-residue (2-methylpropanoyl)transferase] S-(2-methylpropanoyl)dihydrolipoyllysine. 2-Methylpropanoyl-CoA + Enzyme N6-(dihydrolipoyl)lysine <=> CoA + [Dihydrolipoyllysine-residue (2-methylpropanoyl)transferase] S-(2-methylpropanoyl)dihydrolipoyllysine (R02662, EC 2.3.1.168). Catalysed by 2-oxoisovalerate dehydrogenase E2 component (dihydrolipoyl transacylase): RAM_38890, RAM_47275.
* Links Enzyme N6-(dihydrolipoyl)lysine + (S)-2-Methylbutanoyl-CoA and [Dihydrolipoyllysine-residue (2-methylpropanoyl)transferase] S-(2-methylbutanoyl)dihydrolipoyllysine. (S)-2-Methylbutanoyl-CoA + Enzyme N6-(dihydrolipoyl)lysine <=> CoA + [Dihydrolipoyllysine-residue (2-methylpropanoyl)transferase] S-(2-methylbutanoyl)dihydrolipoyllysine (R03174, EC 2.3.1.168). Catalysed by 2-oxoisovalerate dehydrogenase E2 component (dihydrolipoyl transacylase): RAM_38890, RAM_47275.
* Links Enzyme N6-(dihydrolipoyl)lysine + 3-Methylbutanoyl-CoA and [Dihydrolipoyllysine-residue (2-methylpropanoyl)transferase] S-(3-methylbutanoyl)dihydrolipoyllysine. 3-Methylbutanoyl-CoA + Enzyme N6-(dihydrolipoyl)lysine <=> CoA + [Dihydrolipoyllysine-residue (2-methylpropanoyl)transferase] S-(3-methylbutanoyl)dihydrolipoyllysine (R04097, EC 2.3.1.168). Catalysed by 2-oxoisovalerate dehydrogenase E2 component (dihydrolipoyl transacylase): RAM_38890, RAM_47275.
* 2-Oxoglutarate + Thiamin diphosphate => 3-Carboxy-1-hydroxypropyl-ThPP. 2-Oxoglutarate + Thiamin diphosphate <=> 3-Carboxy-1-hydroxypropyl-ThPP + CO2 (R00621, EC 1.2.4.2). Catalysed by multifunctional 2-oxoglutarate metabolism enzyme: kgd (RAM_40855).
* 3-Carboxy-1-hydroxypropyl-ThPP + Enzyme N6-(lipoyl)lysine <=> [Dihydrolipoyllysine-residue succinyltransferase] S-succinyldihydrolipoyllysine + Thiamin diphosphate (R03316, EC 1.2.4.2). Catalysed by multifunctional 2-oxoglutarate metabolism enzyme: kgd.
* Links Thiamin diphosphate + 3-Methyl-2-oxobutanoic acid and 2-Methyl-1-hydroxypropyl-ThPP. 3-Methyl-2-oxobutanoic acid + Thiamin diphosphate <=> 2-Methyl-1-hydroxypropyl-ThPP + CO2 (R07599, EC 1.2.4.4). Catalysed by 2-oxoisovalerate dehydrogenase E1 component subunit alpha: RAM_38900, RAM_47265; 2-oxoisovalerate dehydrogenase E1 component subunit beta: RAM_38895, RAM_47270; 2-oxoisovalerate dehydrogenase E1 component: RAM_36570.
* Links 2-Methyl-1-hydroxypropyl-ThPP + Enzyme N6-(lipoyl)lysine and Thiamin diphosphate + [Dihydrolipoyllysine-residue (2-methylpropanoyl)transferase] S-(2-methylpropanoyl)dihydrolipoyllysine. 2-Methyl-1-hydroxypropyl-ThPP + Enzyme N6-(lipoyl)lysine <=> [Dihydrolipoyllysine-residue (2-methylpropanoyl)transferase] S-(2-methylpropanoyl)dihydrolipoyllysine + Thiamin diphosphate (R07600, EC 1.2.4.4). Catalysed by 2-oxoisovalerate dehydrogenase E1 component subunit alpha: RAM_38900, RAM_47265; 2-oxoisovalerate dehydrogenase E1 component subunit beta: RAM_38895, RAM_47270; 2-oxoisovalerate dehydrogenase E1 component: RAM_36570.
* Links Thiamin diphosphate + 4-Methyl-2-oxopentanoate and 3-Methyl-1-hydroxybutyl-ThPP. 4-Methyl-2-oxopentanoate + Thiamin diphosphate <=> 3-Methyl-1-hydroxybutyl-ThPP + CO2 (R07601, EC 1.2.4.4). Catalysed by 2-oxoisovalerate dehydrogenase E1 component subunit alpha: RAM_38900, RAM_47265; 2-oxoisovalerate dehydrogenase E1 component subunit beta: RAM_38895, RAM_47270; 2-oxoisovalerate dehydrogenase E1 component: RAM_36570.
* Links 3-Methyl-1-hydroxybutyl-ThPP + Enzyme N6-(lipoyl)lysine and Thiamin diphosphate + [Dihydrolipoyllysine-residue (2-methylpropanoyl)transferase] S-(3-methylbutanoyl)dihydrolipoyllysine. 3-Methyl-1-hydroxybutyl-ThPP + Enzyme N6-(lipoyl)lysine <=> [Dihydrolipoyllysine-residue (2-methylpropanoyl)transferase] S-(3-methylbutanoyl)dihydrolipoyllysine + Thiamin diphosphate (R07602, EC 1.2.4.4). Catalysed by 2-oxoisovalerate dehydrogenase E1 component subunit alpha: RAM_38900, RAM_47265; 2-oxoisovalerate dehydrogenase E1 component subunit beta: RAM_38895, RAM_47270; 2-oxoisovalerate dehydrogenase E1 component: RAM_36570.
* Links Thiamin diphosphate + (S)-3-Methyl-2-oxopentanoic acid and 2-Methyl-1-hydroxybutyl-ThPP. (S)-3-Methyl-2-oxopentanoic acid + Thiamin diphosphate <=> 2-Methyl-1-hydroxybutyl-ThPP + CO2 (R07603, EC 1.2.4.4). Catalysed by 2-oxoisovalerate dehydrogenase E1 component subunit alpha: RAM_38900, RAM_47265; 2-oxoisovalerate dehydrogenase E1 component subunit beta: RAM_38895, RAM_47270; 2-oxoisovalerate dehydrogenase E1 component: RAM_36570.
* Links 2-Methyl-1-hydroxybutyl-ThPP + Enzyme N6-(lipoyl)lysine and Thiamin diphosphate + [Dihydrolipoyllysine-residue (2-methylpropanoyl)transferase] S-(2-methylbutanoyl)dihydrolipoyllysine. 2-Methyl-1-hydroxybutyl-ThPP + Enzyme N6-(lipoyl)lysine <=> [Dihydrolipoyllysine-residue (2-methylpropanoyl)transferase] S-(2-methylbutanoyl)dihydrolipoyllysine + Thiamin diphosphate (R07604, EC 1.2.4.4). Catalysed by 2-oxoisovalerate dehydrogenase E1 component subunit alpha: RAM_38900, RAM_47265; 2-oxoisovalerate dehydrogenase E1 component subunit beta: RAM_38895, RAM_47270; 2-oxoisovalerate dehydrogenase E1 component: RAM_36570.
* [Dihydrolipoyllysine-residue succinyltransferase] S-succinyldihydrolipoyllysine => Succinyl-CoA + Enzyme N6-(dihydrolipoyl)lysine. Succinyl-CoA + Enzyme N6-(dihydrolipoyl)lysine <=> CoA + [Dihydrolipoyllysine-residue succinyltransferase] S-succinyldihydrolipoyllysine (R02570, EC 2.3.1.61). Catalysed by multifunctional 2-oxoglutarate metabolism enzyme: kgd.
* (R)-Lipoate => Lipoyl-AMP. ATP + (R)-Lipoate <=> Diphosphate + Lipoyl-AMP (R07770, EC 6.3.1.20). Catalysed by lipoate---protein ligase: RAM_10640.
* Octanoic acid => [Lipoyl-carrier protein E2]-N6-octanoyl-L-lysine. ATP + Octanoic acid + Lipoyl-carrier protein E2 <=> [Lipoyl-carrier protein E2]-N6-octanoyl-L-lysine + AMP + Diphosphate (R12429, EC 6.3.1.20). Catalysed by lipoate---protein ligase: RAM_10640.
* (R)-Lipoate => Lipoylprotein. ATP + (R)-Lipoate + Glycine cleavage system H <=> Lipoylprotein + AMP + Diphosphate (R12433, EC 6.3.1.20). Catalysed by lipoate---protein ligase: RAM_10640.
* Dihydrolipoate => Dihydrolipoyl-AMP. ATP + Dihydrolipoate <=> Dihydrolipoyl-AMP + Diphosphate (R12434). Catalysed by lipoate---protein ligase: RAM_10640.
* (R)-Lipoate => Enzyme N6-(lipoyl)lysine. ATP + (R)-Lipoate + Lipoyl-carrier protein E2 <=> Enzyme N6-(lipoyl)lysine + AMP + Diphosphate (R12449, EC 6.3.1.20). Catalysed by lipoate---protein ligase: RAM_10640.

Name of this pathway: Lipoic acid metabolism - Amycolatopsis mediterranei S699
KEGG pathway amn00785
Class: Metabolism > Metabolism of cofactors and vitamins

[Modules complete in this genome]
* Glycine cleavage system (M00621)
* Pyruvate oxidation, pyruvate => acetyl-CoA (M00307)
* Lipoic acid biosynthesis, plants and bacteria, octanoyl-ACP => dihydrolipoyl-E2/H (M00881)
